Solute transport > channels > mechanosensitive ion channel (Piezo)
Ananas comosus, MapMan bin assignment (PLAZA 5.0)

Identifier: 24.3.17
Parent bin: Solute transport > channels

Genes assigned to this bin (1):
- Aco019669
